Malonyl-CoA biosynthesis in Bartonella melophagi K-2C

Class: Lipid metabolism. Proteins placed by automatic annotation (unreviewed entries).

Sub-pathway: malonyl-CoA from acetyl-CoA
Step 1 of 1: biotin carboxylase (EC 6.3.4.14). Genes: ME3_00800 (J0ZNW1)
  N(6)-biotinyl-L-lysyl-[protein] + hydrogencarbonate + ATP = N(6)-carboxybiotinyl-L-lysyl-[protein] + ADP + phosphate + H(+) [RHEA:13501]
Step 1 of 1: acetyl-CoA carboxytransferase (EC 2.1.3.15). Genes: accA (ME3_00239, J0R0Q1), accD (ME3_00175, J1K3B4)
  N(6)-carboxybiotinyl-L-lysyl-[protein] + acetyl-CoA = N(6)-biotinyl-L-lysyl-[protein] + malonyl-CoA [RHEA:54728]
